Serine biosynthesis in Labilithrix luteola DSM 27648

Genome GCF_001263205.1 (Myxococcota); 4 of 4 orthologous groups present.

- SerA, Phosphoglycerate dehydrogenase (COG0111; EC 1.1.1.95): AKJ09_RS00710 (WP_146645102.1, 329 aa), AKJ09_RS29785 (WP_146651252.1, 408 aa), AKJ09_RS31505 (WP_205633857.1, 489 aa), AKJ09_RS39285 (WP_146652964.1, 400 aa), AKJ09_RS49070 (WP_146654770.1, 410 aa)
  (2R)-3-phosphoglycerate + NAD(+) = 3-phosphooxypyruvate + NADH + H(+)
- SerC, Phosphoserine aminotransferase (COG1932; EC 2.6.1.52): AKJ09_RS35350 (WP_146652254.1, 372 aa)
  (1) O-phospho-L-serine + 2-oxoglutarate = 3-phosphooxypyruvate + L-glutamate. (2) 4-(phosphooxy)-L-threonine + 2-oxoglutarate = (R)-3-hydroxy-2-oxo-4-phosphooxybutanoate + L-glutamate
- SerB, Phosphoserine phosphatase (COG0560; EC 3.1.3.3): AKJ09_RS04360 (WP_146645916.1, 223 aa), AKJ09_RS05430 (WP_205633609.1, 351 aa), AKJ09_RS25925 (WP_146650238.1, 264 aa), AKJ09_RS28945 (WP_146651101.1, 216 aa), AKJ09_RS32170 (WP_146651686.1, 226 aa), AKJ09_RS45080 (WP_205633964.1, 257 aa)
  (1) O-phospho-L-serine + H2O = L-serine + phosphate. (2) O-phospho-D-serine + H2O = D-serine + phosphate
- GlyA, Glycine/serine hydroxymethyltransferase (COG0112; EC 2.1.2.1): AKJ09_RS27035 (WP_146650635.1, 425 aa)
  (6R)-5,10-methylene-5,6,7,8-tetrahydrofolate + glycine + H2O = (6S)-5,6,7,8-tetrahydrofolate + L-serine
